Organism: Cyanidioschyzon merolae

Inferred computationally, by protein orthology, from the curated rice pathway; names of forms and residue numbers follow that pathway's proteins.

Steps:

1. UDP-N-acetylglucosamine 1-carboxyvinyltransferase
Reaction: UDP-GlcNAc + PEP => UDP-GlcNAc-enolpyruvate + Pi
Location: cytosol
Catalyst: CYME_CME091C, UDP-N-acetylglucosamine 1-carboxyvinyltransferase activity (EC 2.5.1.7)
Where:
  UDP-GlcNAc = UDP-N-acetyl-alpha-D-glucosamine(2-)
  PEP = phosphonatoenolpyruvate
  UDP-GlcNAc-enolpyruvate = UDP-N-acetyl-3-O-(1-carboxyvinyl)-D-glucosamine

Participating genes (1): CYME_CME091C

Pathway: Peptidoglycan biosynthesis I
Plant Reactome R-CME-1119436

Part of: Carbohydrate metabolism